Pathway: Steroid degradation - Alteromonas marina
KEGG pathway amab00984
Organism: Alteromonas marina (Prokaryotes > Bacteria > other Gammaproteobacteria > Alteromonas)
Genes are placed on KEGG's reference pathway by orthology. The organism may not use every step.
Only part of this genome's gene assignments is listed here.
Class: Metabolism > Xenobiotics biodegradation and metabolism

## Reactions
3-[(3aS,4S,5R,7aS)-5-Hydroxy-7a-methyl-1-oxooctahydro-1H-inden-4-yl]-3-oxopropanoyl-CoA => Acetyl-CoA + (3aS,4S,5R,7aS)-5-Hydroxy-7a-methyl-1-oxooctahydro-1H-indene-4-carboxyl-CoA. 3-[(3aS,4S,5R,7aS)-5-Hydroxy-7a-methyl-1-oxooctahydro-1H-inden-4-yl]-3-oxopropanoyl-CoA + CoA <=> (3aS,4S,5R,7aS)-5-Hydroxy-7a-methyl-1-oxooctahydro-1H-indene-4-carboxyl-CoA + Acetyl-CoA (R13479, EC 2.3.1.16). Catalysed by acetyl-CoA acyltransferase: fadA (ACI7YQ_02545), fadI (ACI7YQ_05915), ACI7YQ_08175.
9-Carboxy-6-methyl-3,7-dioxononanoyl-CoA => Acetyl-CoA + 7-Carboxy-4-methyl-5-oxoheptanoyl-CoA. 9-Carboxy-6-methyl-3,7-dioxononanoyl-CoA + CoA <=> 7-Carboxy-4-methyl-5-oxoheptanoyl-CoA + Acetyl-CoA (R13483, EC 2.3.1.16). Catalysed by acetyl-CoA acyltransferase: fadA, fadI, ACI7YQ_08175.
3,24-Dioxocholest-4-en-26-oyl-CoA => Propanoyl-CoA + 3-Oxochol-4-en-24-oyl-CoA. 3,24-Dioxocholest-4-en-26-oyl-CoA + CoA <=> 3-Oxochol-4-en-24-oyl-CoA + Propanoyl-CoA (R13467, EC 2.3.1.16). Catalysed by acetyl-CoA acyltransferase: fadA, fadI, ACI7YQ_08175.
3,22-Dioxochol-4-en-24-oyl-CoA => Acetyl-CoA + 3-Oxopregnene-20-carboxyl-CoA. 3,22-Dioxochol-4-en-24-oyl-CoA + CoA <=> 3-Oxopregnene-20-carboxyl-CoA + Acetyl-CoA (R13471, EC 2.3.1.16). Catalysed by acetyl-CoA acyltransferase: fadA, fadI, ACI7YQ_08175.
